Reactions with no subsystem in Marinomonas spartinae CECT 8886
Subsystem of EMBL GEMs Marinomonas spartinae CECT 8886, a genome-scale metabolic model of Marinomonas spartinae CECT 8886. It holds 15 reactions and 12 genes.

1. CYSS2, EC 2.5.1.47
   O-Acetyl-L-serine + Thiosulfate → Acetate + S-Sulfo-L-cysteine  (cytosol)
   Genes: WP_067013764.1

2. NAD(P)H-flavin oxidoreductase, EC 1.5.1.39
   Reduced FMN + NADP+ → FMN + H+ + NADPH  (cytosol)
   Genes: WP_067015945.1

3. Flavodoxin reductase (NADPH), EC 1.19.1.1, 1.19.1.
   H+ + NADPH + Flavodoxin (oxidized) - obsolete → NADP+ + Flavodoxin (reduced) - obsolete  (cytosol)
   Genes: WP_067016168.1 and WP_067019032.1

4. Glutaredoxin reductase, EC 1.8.4.2
   Glutaredoxin (oxidized) + 2 Reduced glutathione → Glutaredoxin (reduced) + Oxidized glutathione  (cytosol)
   Genes: WP_067012702.1 or WP_067017020.1 or WP_067018781.1 or WP_083200841.1

5. Acetohydroxy acid isomeroreductase, EC 1.1.1.86
   (S)-2-Acetolactate + H+ + NADPH → (R)-2,3-Dihydroxy-3-methylbutanoate + NADP+  (cytosol)
   Genes: WP_067019895.1

6. 3-ketoacyl-CoA thiolase, EC 2.3.1.9
   3-Oxohexanoyl-CoA + CoA → Acetyl-CoA + Butanoyl-CoA  (cytosol)
   Genes: WP_067019660.1

7. 3-ketoacyl-CoA thiolase, EC 2.3.1.9
   3-Oxooctanoyl-CoA + CoA → Acetyl-CoA + Hexanoyl-CoA (n-C6:0CoA)  (cytosol)
   Genes: WP_067019660.1

8. 3-ketoacyl-CoA thiolase, EC 2.3.1.9
   3-Oxodecanoyl-CoA + CoA → Acetyl-CoA + Octanoyl-CoA (n-C8:0CoA)  (cytosol)
   Genes: WP_067019660.1

9. 3-ketoacyl-CoA thiolase, EC 2.3.1.9
   3-Oxododecanoyl-CoA + CoA → Acetyl-CoA + Decanoyl-CoA (n-C10:0CoA)  (cytosol)
   Genes: WP_067019660.1

10. 3-ketoacyl-CoA thiolase, EC 2.3.1.9
   3-Oxotetradecanoyl-CoA + CoA → Acetyl-CoA + Dodecanoyl-CoA (n-C12:0CoA)  (cytosol)
   Genes: WP_067019660.1

11. 3-ketoacyl-CoA thiolase, EC 2.3.1.9
   3-Oxohexadecanoyl-CoA + CoA → Acetyl-CoA + Tetradecanoyl-CoA (n-C14:0CoA)  (cytosol)
   Genes: WP_067019660.1

12. Nicotinate phosphoribosyltransferase
   Nicotinate D-ribonucleotide + Diphosphate ⇌ H+ + Nicotinate + 5-Phospho-alpha-D-ribose 1-diphosphate  (cytosol)

13. Succinyldiaminopimelate transaminase, EC 2.6.1.17
   L-Glutamate + N-Succinyl-2-L-amino-6-oxoheptanedioate → 2-Oxoglutarate + N-Succinyl-LL-2,6-diaminoheptanedioate  (cytosol)
   Genes: WP_083200936.1

14. Xylose isomerase, EC 5.3.1.5
   D-Fructose → D-Glucose  (cytosol)
   Genes: WP_067017290.1

15. Biomass reaction
   0.000215957 10-Formyltetrahydrofolate + 0.497466 L-Alanine + 0.000215957 S-Adenosyl-L-methionine + 0.286451 L-Arginine + 0.233442 L-Asparagine + 0.233442 L-Aspartate + 52.4155 ATP + 0.00504062 Calcium + 0.00504062 Chloride + 0.000557809 CoA + 9.68419e-05 Co2+ + 0.129292 CTP + 0.000686609 Cu2+ + 0.0886878 L-Cysteine + 0.0253397 DATP + 0.0261638 DCTP + 0.0261638 DGTP + 0.0253397 DTTP + 0.000215957 FAD + 0.00650293 Fe2+ + 0.00756142 Fe3+ + 0.254849 L-Glutamine + 0.254849 L-Glutamate + 0.59329 Glycine + 0.208303 GTP + 47.0666 H2O + 0.0917461 L-Histidine + 0.281354 L-Isoleucine + 0.189029 Potassium + 0.436303 L-Leucine + 0.332324 L-Lysine + 0.148832 L-Methionine + 0.00840103 Magnesium + 0.000215957 5,10-Methylenetetrahydrofolate + 0.000669178 Mn2+ + 9.68419e-05 Menaquinol 8 + 0.00177318 NAD+ + 0.000432883 NADP+ + 0.179414 L-Phenylalanine + 0.214074 L-Proline + 0.000215957 Pyridoxal 5'-phosphate + 0.000215957 Riboflavin + 0.208977 L-Serine + 0.004201 Sulfate + 0.000215957 5,6,7,8-Tetrahydrofolate + 0.000215957 Thiamine diphosphate + 0.245675 L-Threonine + 0.0550478 L-Tryptophan + 0.133541 L-Tyrosine + 0.0968419 Undecaprenyl-diphospho-N-acetylmuramoyl-(N-acetylglucosamine)-L-ala-D-glu-meso-2,6-diaminopimeloyl-D-ala-D-ala + 0.139553 UTP + 0.409798 L-Valine + 0.000330231 Zinc → 52.2462 ADP + 52.2462 H+ + 52.242 Phosphate + 0.749462 Diphosphate  (cytosol)

Genes: WP_067013764.1, WP_067015945.1, WP_067016168.1, WP_067019032.1, WP_067012702.1, WP_067017020.1, WP_067018781.1, WP_083200841.1, WP_067019895.1, WP_067019660.1, WP_083200936.1, WP_067017290.1